A KEGG organism pathway
Organism: Microcystis protocystis (Prokaryotes > Bacteria > Cyanobacteriota > Microcystis)
The steps and any description are KEGG's general ones. This genome's genes are matched to them by orthology.
Only part of this genome's gene assignments is listed here.

[Reactions]
- Pyridoxine phosphate => Pyridoxal phosphate. Pyridoxine phosphate + Oxygen <=> Hydrogen peroxide + Pyridoxal phosphate (R00278, EC 1.4.3.5). Catalysed by pyridoxamine 5'-phosphate oxidase: pdxH (ACQY1X_09395).
- O-Phospho-4-hydroxy-L-threonine => 4-Hydroxy-L-threonine. O-Phospho-4-hydroxy-L-threonine + H2O <=> 4-Hydroxy-L-threonine + Orthophosphate (R05086, EC 4.2.3.1). Catalysed by threonine synthase: thrC (ACQY1X_03165), thrC (ACQY1X_05575).
- Pyridoxine <=> Pyridoxal. Pyridoxine + Oxygen <=> Pyridoxal + Hydrogen peroxide (R01711, EC 1.4.3.5). Catalysed by pyridoxamine 5'-phosphate oxidase: pdxH.
- Pyridoxamine phosphate => Pyridoxal phosphate. Pyridoxamine phosphate + H2O + Oxygen <=> Pyridoxal phosphate + Ammonia + Hydrogen peroxide (R00277, EC 1.4.3.5). Catalysed by pyridoxamine 5'-phosphate oxidase: pdxH.
- Pyridoxamine <=> Pyridoxal. Pyridoxamine + H2O + Oxygen <=> Pyridoxal + Ammonia + Hydrogen peroxide (R01710, EC 1.4.3.5). Catalysed by pyridoxamine 5'-phosphate oxidase: pdxH.

This pathway is Vitamin B6 metabolism - Microcystis protocystis.
KEGG pathway mprc00750
Class: Metabolism > Metabolism of cofactors and vitamins
